eugenol and isoeugenol biosynthesis

Organism: Corchorus capsularis
Source: CcapsularisCyc enzyme list, placed on PMN pathways by enzyme name (computationally predicted pathway/genome database)

Steps:
1. coniferyl alcohol + acetyl-CoA => coniferyl acetate + coenzyme A (EC 2.3.1.224; RXN-9244)
   enzyme: coniferyl alcohol acetyltransferase, encoded by CCACVL1_11459, CCACVL1_07150, CCACVL1_11455
2. coniferyl acetate + NADPH => isoeugenol + acetate + NADP+ (EC 1.1.1.319; RXN-9246)
   enzyme: Cb-isoeugenol synthase, encoded by CCACVL1_25765, CCACVL1_11481
3. coniferyl acetate + NADPH => eugenol + acetate + NADP+ (EC 1.1.1.318; RXN-9245)
   enzyme: eugenol synthase, encoded by CCACVL1_08934, CCACVL1_16821, CCACVL1_16822, CCACVL1_16825, CCACVL1_08932
   enzyme: Eugenol synthase, encoded by CCACVL1_16210, CCACVL1_22674, CCACVL1_27732, CCACVL1_16830
   follows step 1

Genes (14): CCACVL1_11459, CCACVL1_07150, CCACVL1_11455, CCACVL1_25765, CCACVL1_11481, CCACVL1_08934, CCACVL1_16210, CCACVL1_22674, CCACVL1_27732, CCACVL1_16821, CCACVL1_16822, CCACVL1_16825, CCACVL1_16830, CCACVL1_08932

Identifier: PWY-5859
Pathway class: Cinnamate Biosynthesis
Linked pathways: coniferyl alcohol -> phenylpropanoid biosynthesis
Evidence in the reference record: computational

Summary (from the reference record of this pathway):
Eugenol and isoeugenol are scent volatiles of the phenylpropene type that plants emit as attractants and in defense. The phenylpropenes have a phenyl ring with a propenyl side chain derived from coumaryl, coniferyl and sinapyl alcohol which precursors of the lignin biosynthetic pathway [PMID 17912370]. Eugenol has been in the forefront of the spice trade since ancient times, the food-preserving and analgesic properties of eugenol-rich clove has led discoveries of new nations and trade routes. The characteristic scent of basil plant is due to the volatile eugenol, produced by the enzyme eugenol synthase [PMID 17912370]. The antimicrobial properties of neutrophils are shown to be inhibited by eugenol [PMID 18215676]. Different plants emit them in combinations of varying amounts which imparts the distinctive aromas of flowers, in Clarkia the flowers emit an equal mixture of eugenol and isogenol giving them strong scents [PMID 18208524] and in Petunia the flowers emit more isoeugenol and small amounts of eugenol having odor similar to freshly cut herbs. The emission of these scent volatiles are diurnal in Petunia, the maximum being at midnight [PMID 17241449].
